Pathway: Integrated stress response (ISR) signaling pathway - Ralstonia syzygii subsp. celebesensis
KEGG pathway rsg04156
Organism: Ralstonia syzygii subsp. celebesensis (Prokaryotes > Bacteria > Betaproteobacteria > Ralstonia)
The steps and any description are KEGG's general ones. This genome's genes are matched to them by orthology.
Only part of this genome's gene assignments is listed here.
Class: Cellular Processes > Cell growth and death

[Genes]
* dnaK (JK151_07440): molecular chaperone DnaK [K04043]
* groL (JK151_04880): chaperonin GroEL [K04077; EC 5.6.1.7]
* htpG (JK151_19650): molecular chaperone HtpG [K04079]
* JK151_18190: gamma-glutamylcyclotransferase [K07232; EC 4.3.2.7]
